A KEGG organism pathway
Organism: Myroides odoratimimus (Prokaryotes > Bacteria > Bacteroidota > Myroides)
Projected from a reference pathway through KEGG orthologs, so not all of it need apply to this organism.

## Genes
  AS202_02305: preprotein translocase subunit SecY [K03076]
  AS202_02865: preprotein translocase subunit SecE [K03073]
  AS202_03215: preprotein translocase subunit SecG [K03075]
  AS202_12345: preprotein translocase subunit SecD [K12257]
  AS202_10060: preprotein translocase subunit YajC [K03210]
  AS202_19510: hypothetical protein [K03217]
  secA (AS202_09495): preprotein translocase subunit SecA [K03070; EC 7.4.2.8]
  AS202_10420: signal recognition particle [K03106; EC 3.6.5.4]
  AS202_01820: signal recognition particle-docking protein FtsY [K03110]
  AS202_10615: arsenical pump-driving ATPase [K01551; EC 7.3.2.7, 7.3.-.-]
  AS202_05265: twin-arginine translocation protein, TatA/E family subunit [K03116]
  AS202_03730: Sec-independent protein secretion pathway component [K03116]
  AS202_13880: preprotein translocase subunit TatA [K03116]
  AS202_01420: preprotein translocase subunit TatC [K03118]
  AS202_10555: preprotein translocase subunit TatC [K03118]
  AS202_09565: S26 family signal peptidase [K03100; EC 3.4.21.89]
  AS202_06275: lipoprotein signal peptidase [K03101; EC 3.4.23.36]

Name of this pathway: Protein export - Myroides odoratimimus
KEGG pathway mod03060
Class: Genetic Information Processing > Folding, sorting and degradation

The protein export is the active transport of proteins from the cytoplasm to the exterior of the cell, or to the periplasmic compartment in Gram-negative bacteria. The sec dependent pathway is the general protein export system that transports newly synthesized proteins into or across the cell membrane. The translocation channel is formed from a conserved trimeric membrane protein complex, called the Sec61/SecY complex. The twin-arginine translocation (Tat) pathway is another protein transport system that transports folded proteins in bacteria, archaea, and chloroplasts. Many Tat systems comprise three functionally different membrane proteins, TatA, TatB, and TatC, but TatA and TatE seem to have overlapping functions, with TatA having by far the more important role.
